A KEGG organism pathway
Organism: Paenibacillus algicola (Prokaryotes > Bacteria > Bacilli > Paenibacillus)
The steps and any description are KEGG's general ones. This genome's genes are matched to them by orthology.

Reactions
* Phenol => 4-Hydroxybenzoate. 4-Hydroxybenzoate <=> Phenol + CO2 (R01238, EC 4.1.1.61). Catalysed by flavin prenyltransferase: E6C60_1846.
* Benzamide => Benzoate. Benzamide + H2O <=> Benzoate + Ammonia (R05590, EC 3.5.1.4). Catalysed by amidase: E6C60_0299.

This pathway is Aminobenzoate degradation - Paenibacillus algicola.
KEGG pathway palo00627
Class: Metabolism > Xenobiotics biodegradation and metabolism
